# Thiamine metabolism - Emticicia oligotrophica
KEGG pathway eol00730
Organism: Emticicia oligotrophica (Prokaryotes > Bacteria > Bacteroidota > Emticicia)
Derived from the reference map by orthology, which does not show that the pathway is active here.
Only part of this genome's gene assignments is listed here.
Class: Metabolism > Metabolism of cofactors and vitamins

Reactions
  4-Amino-5-hydroxymethyl-2-methylpyrimidine diphosphate + 2-(2-Carboxy-4-methylthiazol-5-yl)ethyl phosphate => Thiamin monophosphate. 4-Amino-5-hydroxymethyl-2-methylpyrimidine diphosphate + 2-(2-Carboxy-4-methylthiazol-5-yl)ethyl phosphate <=> Thiamin monophosphate + Diphosphate + CO2 (R10712, EC 2.5.1.3). Catalysed by thiamine-phosphate pyrophosphorylase: Emtol_2726.
  Thiamin monophosphate => Thiamin diphosphate. ATP + Thiamin monophosphate <=> ADP + Thiamin diphosphate (R00617, EC 2.7.4.16). Catalysed by thiamine-monophosphate kinase: Emtol_1213.
  Thiamin monophosphate => Thiamine. Thiamin monophosphate + H2O <=> Thiamine + Orthophosphate (R02135, EC 3.1.3.100). Catalysed by ribosome biogenesis GTPase / thiamine phosphate phosphatase: Emtol_1660.
  Thiamine => Thiamin diphosphate. ATP + Thiamine <=> AMP + Thiamin diphosphate (R00619, EC 2.7.6.2). Catalysed by thiamine pyrophosphokinase: Emtol_1367.
  4-Amino-5-hydroxymethyl-2-methylpyrimidine diphosphate + 4-Methyl-5-(2-phosphooxyethyl)thiazole => Thiamin monophosphate. 4-Amino-5-hydroxymethyl-2-methylpyrimidine diphosphate + 4-Methyl-5-(2-phosphooxyethyl)thiazole <=> Diphosphate + Thiamin monophosphate (R03223, EC 2.5.1.3). Catalysed by thiamine-phosphate pyrophosphorylase: Emtol_2726.
  Thiamin diphosphate => Thiamin monophosphate. Thiamin diphosphate + H2O <=> Thiamin monophosphate + Orthophosphate (R00615, EC 3.6.1.-). Catalysed by ribosome biogenesis GTPase / thiamine phosphate phosphatase: Emtol_1660.
  Thiamin diphosphate => Thiamin triphosphate. Thiamin diphosphate + ADP <=> Thiamin triphosphate + AMP (R11319, EC 2.7.4.3). Catalysed by adenylate kinase: Emtol_3612.
  D-Glyceraldehyde 3-phosphate + Pyruvate => 1-Deoxy-D-xylulose 5-phosphate. Pyruvate + D-Glyceraldehyde 3-phosphate <=> 1-Deoxy-D-xylulose 5-phosphate + CO2 (R05636, EC 2.2.1.7). Catalysed by 1-deoxy-D-xylulose-5-phosphate synthase: Emtol_2317.
  [Enzyme]-cysteine + L-Cysteine => [Enzyme]-S-sulfanylcysteine. [Enzyme]-cysteine + L-Cysteine <=> [Enzyme]-S-sulfanylcysteine + L-Alanine (R07460, EC 2.8.1.7). Catalysed by cysteine desulfurase: Emtol_1160, Emtol_2012, Emtol_2999.
